A KEGG organism pathway
Organism: Tateyamaria omphalii (Prokaryotes > Bacteria > Alphaproteobacteria > Tateyamaria)
Projected from a reference pathway through KEGG orthologs, so not all of it need apply to this organism.

## Interactions and regulation (reference wiring, genes placed by orthology)
  BWR18_13500 [MMAB] activates Cob(II)alamin by binding.
  Cobamide coenzyme activates BWR18_04240 [MUT].
  Cobamide coenzyme binds BWR18_01400 [MMAA].
  BWR18_01400 [MMAA] binds BWR18_04240 [MUT].

## Genes
  BWR18_13500: ATP:cob(I)alamin adenosyltransferase [K00798; EC 2.5.1.17]
  BWR18_01400: ATPase/protein kinase [K07588; EC 3.6.5.-]
  BWR18_04240: methylmalonyl-CoA mutase [K01847; EC 5.4.99.2]
  BWR18_06615: methionine synthase I [K00548; EC 2.1.1.13]
  BWR18_06965: methyltetrahydrofolate--corrinoid methyltransferase [K00548; EC 2.1.1.13]

Name of this pathway: Cobalamin transport and metabolism - Tateyamaria omphalii
KEGG pathway tom04980
Class: Organismal Systems > Digestive system
